# Kmt2b
Organism: Mus musculus (translated from human by orthology)
Identifier: F8WJ40

Regulation collected from pathway and interaction resources:
Atm (Serine-protein kinase ATM) acts on Kmt2b [SPIKE; PMID 17525332]
Signalling regulators without a cited paper, each acts on Kmt2b: Cdk2 [PhosphoSite]
E2f4 (Transcription factor E2F4) regulates transcription of Kmt2b [HTRIdb; PMID 17531812]
Foxp3 (Forkhead box protein P3) regulates transcription of Kmt2b [HTRIdb; PMID 20554955]
Binding partners, no direction known: Abl1 [DOMINO, SPIKE; PMID 17474147]; Ash2l [HINT, HPRD, SPIKE; PMID 23995757, 26886794, 27563068, 32697937, 33961781, 16603732, 17145710]; Crk [DOMINO, SPIKE; PMID 17474147]; Cxxc1 [SPIKE; PMID 18082152]; Esr1 [HPRD, SPIKE; PMID 16603732, 17145710]; Fyn [DOMINO, SPIKE; PMID 17474147]; Hebp1 [KEGG]; Klf2 [KEGG]; Nck1 [DOMINO, SPIKE; PMID 17474147]; Ncoa6 [HINT, IntAct; PMID 17021013, 19047629, 19433796]; Nfe2l2 [KEGG]; Pygo2 [SPIKE; PMID 20937768]; Rbbp5 [HINT, SPIKE; PMID 23995757, 27563068, 32697937, 33961781, 17145710]; Smad1 [HPRD, SPIKE; PMID 15231748]; Smad9 [HPRD, SPIKE; PMID 15231748]; Wdr5 [ELM, HINT, IntAct, Lit-BM-17; PMID 22266653, 22665483, 18840606, 23995757, 24788516, 27563068, 33961781, 20305087, 26186194, 27705803]